Organism: Quercus lobata
Source: MapMan bin assignment (PLAZA 5.0)

Subgroup 1 (1):
- LOC115994772 (ubiquitin carboxyl-terminal hydrolase 2)

Subgroup 2 (1):
- UBP26 (ubiquitin-specific protease 26)

Subgroup 3 (1):
- UBP27 (ubiquitin-specific protease 27)

Subgroup 4 (1):
- LOC115994791 (ubiquitin carboxyl-terminal hydrolase 3)

Subgroup 5 (4):
QL07p027131, QL01p019200, UBP5, LOC115975169

Subgroup 6 (2):
- QL05p015273
- QL05p015866

Subgroup 7 (3):
QL04p049443, LOC115982069, UBP13

Subgroup 8 (5):
- LOC115959223 (ubiquitin carboxyl-terminal hydrolase 16-like)
- LOC115974780 (ubiquitin carboxyl-terminal hydrolase 18-like)
- QL06p047423
- QL93p1865_0015
- UBP15 (ubiquitin-specific protease 15)

Subgroup 9 (2):
QL02p090317 UBP22

Subgroup 10 (1):
- UBP23 (ubiquitin-specific protease 23)

Subgroup 11 (1):
UBP24

MapMan bin: Protein homeostasis > ubiquitin-proteasome system > ubiquitin-fold protein deconjugation > ubiquitin deconjugation > UBP deubiquitinase activities
Identifier: 19.2.3.1.1
Parent bin: Protein homeostasis > ubiquitin-proteasome system > ubiquitin-fold protein deconjugation > ubiquitin deconjugation
Child terms with annotated genes: Protein homeostasis > ubiquitin-proteasome system > ubiquitin-fold protein deconjugation > ubiquitin deconjugation > UBP deubiquitinase activities > deubiquitinase (UBP1-2) (1); Protein homeostasis > ubiquitin-proteasome system > ubiquitin-fold protein deconjugation > ubiquitin deconjugation > UBP deubiquitinase activities > deubiquitinase (UBP26) (1); Protein homeostasis > ubiquitin-proteasome system > ubiquitin-fold protein deconjugation > ubiquitin deconjugation > UBP deubiquitinase activities > deubiquitinase (UBP27) (1); Protein homeostasis > ubiquitin-proteasome system > ubiquitin-fold protein deconjugation > ubiquitin deconjugation > UBP deubiquitinase activities > deubiquitinase (UBP3-4) (1); Protein homeostasis > ubiquitin-proteasome system > ubiquitin-fold protein deconjugation > ubiquitin deconjugation > UBP deubiquitinase activities > deubiquitinase (UBP5/8-11) (4); Protein homeostasis > ubiquitin-proteasome system > ubiquitin-fold protein deconjugation > ubiquitin deconjugation > UBP deubiquitinase activities > deubiquitinase (UBP6-7) (2); Protein homeostasis > ubiquitin-proteasome system > ubiquitin-fold protein deconjugation > ubiquitin deconjugation > UBP deubiquitinase activities > deubiquitinase (UBP12-13) (3); Protein homeostasis > ubiquitin-proteasome system > ubiquitin-fold protein deconjugation > ubiquitin deconjugation > UBP deubiquitinase activities > deubiquitinase (UBP15-21) (5); Protein homeostasis > ubiquitin-proteasome system > ubiquitin-fold protein deconjugation > ubiquitin deconjugation > UBP deubiquitinase activities > deubiquitinase (UBP22) (2); Protein homeostasis > ubiquitin-proteasome system > ubiquitin-fold protein deconjugation > ubiquitin deconjugation > UBP deubiquitinase activities > deubiquitinase (UBP23) (1); Protein homeostasis > ubiquitin-proteasome system > ubiquitin-fold protein deconjugation > ubiquitin deconjugation > UBP deubiquitinase activities > deubiquitinase (UBP24) (1)
